MapMan bin: Protein biosynthesis > translation elongation > eEF2 mRNA-translocation factor activity > regulatory eEF2 diphthamide-modification > diphthine amidation accessory protein (DPH7)
Species: Erigeron canadensis
Database: MapMan bin assignment (PLAZA 5.0)
Identifier: 17.5.2.2.7
Parent bin: Protein biosynthesis > translation elongation > eEF2 mRNA-translocation factor activity > regulatory eEF2 diphthamide-modification

Genes assigned to this bin (2):
- ECA232G3151
- ECA232G2898
